Organism: Aspergillus sclerotioniger CBS 115572. Proteins placed by automatic annotation (unreviewed entries).

Member: glutamate synthase (NADH) (EC 1.4.1.14). Genes: BO94DRAFT_177016 (A0A317VXB2)
  2 L-glutamate + NAD(+) = L-glutamine + 2-oxoglutarate + NADH + H(+) [RHEA:13753]

Pathway: nitrogen metabolism (energy metabolism) in Aspergillus sclerotioniger CBS 115572.
